One subsystem of Lelliottia_amnigena_S13_bc13__testmultiplegenomes_RAST_fbamodel_SEED_model (TheMEMOLab/SalmonMicrobialGenomeAtlas_SMGA), a genome-scale metabolic model of Lelliottia amnigena: 11 reactions and 13 genes.
The model file names no subsystems; reactions are grouped by the subsystem or pathway that their identifiers have in BiGG, VMH, KEGG or MetaCyc, so a group may be only a fragment of its pathway.

1. (S)-malate:NAD+ oxidoreductase, EC 1.1.1.299, 1.1.1.37
   NAD + L-Malate ⇌ NADH + Oxaloacetate + H+  (cytosol_0)
   Genes: Lelliottia_amnigena_S13_bc13__testmultiplegenomes.RAST.CDS.4449

2. acetyl CoA oxaloacetate C acetyltransferase thioester hydrolysing, EC 2.3.3.1, 2.3.3.16, 2.3.3.3
   H2O + Acetyl-CoA + Oxaloacetate → CoA + H+ + Citrate  (cytosol_0)
   Genes: Lelliottia_amnigena_S13_bc13__testmultiplegenomes.RAST.CDS.2532

3. citrate hydro lyase cis aconitate forming, EC 4.2.1.3, 4.2.1.4
   Citrate ⇌ H2O + cis-Aconitate  (cytosol_0)
   Genes: Lelliottia_amnigena_S13_bc13__testmultiplegenomes.RAST.CDS.1085 or Lelliottia_amnigena_S13_bc13__testmultiplegenomes.RAST.CDS.3086

4. isocitrate hydro lyase cis aconitate forming, EC 4.2.1.3
   Isocitrate ⇌ H2O + cis-Aconitate  (cytosol_0)
   Genes: Lelliottia_amnigena_S13_bc13__testmultiplegenomes.RAST.CDS.1085 or Lelliottia_amnigena_S13_bc13__testmultiplegenomes.RAST.CDS.3086

5. Succinate:CoA ligase (ADP-forming), EC 6.2.1.5
   ATP + CoA + Succinate ⇌ ADP + Phosphate + Succinyl-CoA  (cytosol_0)
   Genes: Lelliottia_amnigena_S13_bc13__testmultiplegenomes.RAST.CDS.2523 and Lelliottia_amnigena_S13_bc13__testmultiplegenomes.RAST.CDS.2524

6. succinyl-CoA:enzyme N6-(dihydrolipoyl)lysine S-succinyltransferase, EC 2.3.1.61
   Succinyl-CoA + Dihydrolipoamide ⇌ CoA + S-Succinyldihydrolipoamide  (cytosol_0)
   Genes: Lelliottia_amnigena_S13_bc13__testmultiplegenomes.RAST.CDS.2525 or Lelliottia_amnigena_S13_bc13__testmultiplegenomes.RAST.CDS.2526

7. 3-Carboxy-1-hydroxypropyl-ThPP:lipoamde, EC 1.2.4.2
   Lipoamide + 3-Carboxy-1-hydroxypropyl-ThPP ⇌ TPP + S-Succinyldihydrolipoamide  (cytosol_0)
   Genes: Lelliottia_amnigena_S13_bc13__testmultiplegenomes.RAST.CDS.2527

8. 2-Oxoglutarate:Thiamin diphosphate 2-oxidoreductase(decarboxylating, EC 1.2.4.2
   2-Oxoglutarate + TPP + H+ → CO2 + 3-Carboxy-1-hydroxypropyl-ThPP  (cytosol_0)
   Genes: Lelliottia_amnigena_S13_bc13__testmultiplegenomes.RAST.CDS.2527

9. S malate hydro lyase fumarate forming, EC 4.2.1.2
   L-Malate ⇌ H2O + Fumarate  (cytosol_0)
   Genes: Lelliottia_amnigena_S13_bc13__testmultiplegenomes.RAST.CDS.637 or Lelliottia_amnigena_S13_bc13__testmultiplegenomes.RAST.CDS.1765 or Lelliottia_amnigena_S13_bc13__testmultiplegenomes.RAST.CDS.1766

10. Isocitrate:NADP+ oxidoreductase (decarboxylating), EC 1.1.1.42
   NADP + Isocitrate ⇌ NADPH + H+ + Oxalosuccinate  (cytosol_0)
   Genes: Lelliottia_amnigena_S13_bc13__testmultiplegenomes.RAST.CDS.2022

11. oxalosuccinate carboxy lyase 2 oxoglutarate forming, EC 1.1.1.42, 4.1.1.-
   H+ + Oxalosuccinate → CO2 + 2-Oxoglutarate  (cytosol_0)
   Genes: Lelliottia_amnigena_S13_bc13__testmultiplegenomes.RAST.CDS.2022

Subsystem: Citrate cycle (TCA cycle)